baicalein degradation (hydrogen peroxide detoxification)

Organism: Olea europaea var. sylvestris
Source: Oeuropaea_sylvestrisCyc enzyme list, placed on PMN pathways by enzyme name (computationally predicted pathway/genome database)

Identifier: PWY-7214
Pathway class: Phenylpropanoid Derivative Degradation; Reactive Oxygen Species Degradation
Linked pathways: baicalin -> baicalein metabolism
Expected taxonomic range: Viridiplantae
Expected taxonomic range: Viridiplantae
References: PMID 12232215, 2152793, 20870416, 8593473, 10858442, 9575222, 10473572, 2643477

Summary (from the reference record of this pathway):
The degradation of baicalein, a main flavone found in the genus Scutellaria, is part of a novel and rapid detoxification process of hydrogen peroxide generated in oxidative bursts. Oxidative bursts are caused by mechanical damage or pathogen attacks and constitute a first response in plant defense [PMID 12232215]. Reactive oxygen species (ROS) are known to inhibit spore germination of fungal pathogens and are generally recognized for lowering pathogen viability. However, if not maintained at a non-lethal level hydrogen peroxide may cause irreparable oxidative damage to its host. Except for the hypersensitive response, which causes the death of host cells and creates a barrier against pathogens [PMID 2152793], plants need to keep a low level of ROS through the enzymatic action of peroxidases and catalases [PMID 20870416]. The first step in the pathway is the deglucuronidation of baicalin to baicalein catalyzed by the baicalin β-D-glucuronidase (baicalinase) (see baicalein metabolism), [PMID 8593473], [PMID 10858442]. This reaction produces baicalein which is an potent antifungal and antiviral agent. In addition baicalein is, besides luteolin, also the only substrate for anionic cell-wall associated peroxidases which catalyze its oxidation to 6,7-dehydrobaicalein. Three baicalein specific peroxidases have been cloned and characterized to date [PMID 9575222] [PMID 10473572]. Peroxidase 1 is special in a sense that, upon stress, it not only acts as an enzyme but also as an structural protein that covalently cross-links with lignincellulose and in doing so reinforces the stability of the cell wall. In the presence of hydrogen peroxide peroxidase 1 becomes insoluble, hence, acts like defense-related structural proteins (extensins and proline-rich proteins) [PMID 2643477]. This reaction is catalyzed by peroxidase itself and efficiently consummates hydrogen peroxide. The other two baicalein specific peroxidases (peroxidase 2 and 3) remain soluble upon stress, hence act not as structural proteins but also efficiently detoxify hydrogen peroxide. The pathway is activated in a short time after exposure to stress. It was proposed that the constitutive presence of the peroxidases and the substrates, i.e. baicalein allow for such a rapid response as the peroxidases are not up-regulated under stress [PMID 10473572].

Steps:
1. baicalin + H2O => baicalein + D-glucopyranuronate (EC 3.2.1.167; RXN-11760)
   no enzyme is linked to this step in the database
2. baicalein + hydrogen peroxide => 6,7-dehydrobaicalein + 2 H2O (EC 1.11.1.7; RXN-14240)
   enzyme: baicalein peroxidase, encoded by Oeu054056.1, Oeu059913.1

Genes (2): Oeu054056.1, Oeu059913.1
